# Linoleic acid metabolism - Cyprinodon tularosa (White Sands pupfish)
KEGG pathway ctul00591
Organism: Cyprinodon tularosa (White Sands pupfish) (Eukaryotes > Animals > Fishes > other Teleostei)
Projected from a reference pathway through KEGG orthologs, so not all of it need apply to this organism.
Class: Metabolism > Lipid metabolism

Reactions:
* Phosphatidylcholine => Linoleate. Phosphatidylcholine + H2O <=> 1-Acyl-sn-glycero-3-phosphocholine + Linoleate (R07064, EC 3.1.1.4). Catalysed by secretory phospholipase A2: 119772054, 119773916, pla2g12a (119779067), 119779342, pla2g12b (119780209), pla2g1b (119782409), 119783914, 119784418, zgc:92162 (119785360), proca1 (119795443); phospholipase B1, membrane-associated: 119771571, plb1 (119775064), si:dkey-177p2.18 (119788696); cytosolic phospholipase A2: zmp:0000000629 (119784228), pla2g4ab (119787730); calcium-independent phospholipase A2: pla2g6 (119796311); HRAS-like suppressor 3: 119782361, 119782363, 119782364, 119782402, rarres3l (119784513), plaat1l (119794636), 119796217.
* Linoleate => 9(10)-EpOME. Linoleate + Oxygen + NADPH + H+ <=> 9(10)-EpOME + NADP+ + H2O (R07055, EC 1.14.14.1). Catalysed by cytochrome P450 family 2 subfamily J: 119777086, 119790019, 119790034; cytochrome P450 family 3 subfamily A: 119783709, 119783710, 119783711, 119790264.
* Linoleate => 12(13)-EpOME. Linoleate + Oxygen + NADPH + H+ <=> 12(13)-EpOME + NADP+ + H2O (R07056, EC 1.14.14.1). Catalysed by cytochrome P450 family 2 subfamily J: 119777086, 119790019, 119790034; cytochrome P450 family 3 subfamily A: 119783709, 119783710, 119783711, 119790264.
